# Predicted complex NOS1AP-PIP4K2B-PIP4K2C-PLCD3 and others
Organism: Homo sapiens
Complex Portal accession: CPX-18181

Components:
1. NOS1AP (Carboxyl-terminal PDZ ligand of neuronal nitric oxide synthase protein, UniProt O75052)
2. ZRANB2 (Zinc finger Ran-binding domain-containing protein 2, UniProt O95218)
3. PIP4K2B (Phosphatidylinositol 5-phosphate 4-kinase type-2 beta, UniProt P78356)
4. PLCD3 (1-phosphatidylinositol 4,5-bisphosphate phosphodiesterase delta-3, UniProt Q8N3E9)
5. PIP4K2C (Phosphatidylinositol 5-phosphate 4-kinase type-2 gamma, UniProt Q8TBX8)

hu.MAP: huMAP3_10753.1
Evidence: machine learning method evidence used in automatic assertion (ECO:0008004)